MapMan bin: Carbohydrate metabolism > starch metabolism > biosynthesis > ISA1-ISA2 isoamylase-type starch debranching complex > component ISA2
Species: Oryza sativa Japonica Group
Database: MapMan bin assignment (MapMan store resource 541)
Identifier: 3.2.2.6.2
Parent bin: Carbohydrate metabolism > starch metabolism > biosynthesis > ISA1-ISA2 isoamylase-type starch debranching complex

Genes assigned to this bin (1):
- LOC4338695 (isoamylase 2, chloroplastic-like)
